Organism: Rattus norvegicus (translated from human by orthology)

Regulation collected from pathway and interaction resources:
- Phosphorylation at Tyr172 by Src [PhosphoSite, Sparser; PMID 27065329]

Target: Dnajb4
Identifier: Q5XIP0